Ftsj1
Organism: Mus musculus (translated from human by orthology)
Evidence: text mining, prediction, high-throughput screens or automatic expansion of pathway diagrams; not curated as such by hand
Identifier: Q8CBC7
Protein name: tRNA (cytidine(32)/guanosine(34)-2'-O)-methyltransferase

Text-mined or predicted regulation:
Hif1a (Hypoxia-inducible factor 1-alpha) regulates transcription of Ftsj1 [HTRIdb, PAZAR, DoRothEA confidence D; PMID 19828020]
Transcription factors without a cited paper, each regulates transcription of Ftsj1: Ctcf, Egr1, Esr1, Ets1, Fos, Stat1, Tfap2c [PAZAR, DoRothEA confidence D]; Thap11 [ReMap, DoRothEA confidence D]